One subsystem of AGORA2 Actinomyces cardiffensis F0333, a genome-scale metabolic model of Actinomyces cardiffensis F0333, version 2.01: 7 reactions and 8 genes.

reaction | equation | compartment | EC | gene rule | PMID
Alanine Racemase | L-alanine ⇌ D-alanine | cytosol | 5.1.1.1 | 888050.3.458.peg | -
D-alanine--D-alanine ligase (EC 6.3.2.4) | 2 D-alanine + ATP → ADP + D-Alanyl-D-alanine + H+ + phosphate | cytosol | 6.3.2.4 | - | -
N-Acetyl-L-Aspartate Amidohydrolase | N-acetyl-L-aspartate(2-) + H2O → Acetate + L-aspartate | cytosol | 3.5.1.15 | g.32379.CDS.1447 | -
Argininosuccinate Synthase | L-aspartate + ATP + L-citrulline → AMP + N(omega)-(L-Arginino)succinate + H+ + Diphosphate | cytosol | 6.3.4.5 | 888050.3.4_23.peg | -
Argininosuccinate Lyase | N(omega)-(L-Arginino)succinate ⇌ L-arginine + Fumarate | cytosol | 4.3.2.1 | 888050.3.2_26.peg or 888050.3.787_25.peg | -
L-aspartase | L-aspartate → Fumarate + Ammonium | cytosol | 4.3.1.1 | 888050.3.peg.735 | -
Aspartate Transaminase | 2-Oxoglutarate + L-aspartate ⇌ L-glutamate + Oxaloacetate | cytosol | 2.6.1.1 | 888050.3.1227.peg or 888050.3.1360.peg | -

Genes: 888050.3.458.peg, 888050.3.2_26.peg, 888050.3.787_25.peg, 888050.3.4_23.peg, 888050.3.peg.735, 888050.3.1227.peg, 888050.3.1360.peg, g.32379.CDS.1447

Subsystem: Alanine and aspartate metabolism